N(7)-methylguanine-tRNA biosynthesis in Vagococcus carniphilus

Class: tRNA modification. Proteins placed by automatic annotation (unreviewed entries).

Member: tRNA (guanine(46)-N(7))-methyltransferase (EC 2.1.1.33). Genes: trmB (CBF28_05635, A0A430B6H1)
  guanosine(46) in tRNA + S-adenosyl-L-methionine = N(7)-methylguanosine(46) in tRNA + S-adenosyl-L-homocysteine [RHEA:42708]
